Pathway: Alanine, aspartate and glutamate metabolism - Pasteurella multocida ATCC 43137
KEGG pathway pmul00250
Organism: Pasteurella multocida ATCC 43137 (Prokaryotes > Bacteria > other Gammaproteobacteria > Pasteurella)
The steps and any description are KEGG's general ones. This genome's genes are matched to them by orthology.
Class: Metabolism > Amino acid metabolism

Reactions
* Succinate semialdehyde => Succinate. Succinate semialdehyde + NAD+ + H2O <=> Succinate + NADH + H+ (R00713, EC 1.2.1.16). Catalysed by succinate-semialdehyde dehydrogenase / glutarate-semialdehyde dehydrogenase: gabD (DR93_385).
* Succinate semialdehyde => Succinate. Succinate semialdehyde + NADP+ + H2O <=> Succinate + NADPH + H+ (R00714, EC 1.2.1.16, 1.2.1.79). Catalysed by succinate-semialdehyde dehydrogenase / glutarate-semialdehyde dehydrogenase: gabD.
* L-Glutamate <=> Ammonia + 2-Oxoglutarate. L-Glutamate + NADP+ + H2O <=> 2-Oxoglutarate + Ammonia + NADPH + H+ (R00248, EC 1.4.1.4). Catalysed by glutamate dehydrogenase (NADP+): gdhA (DR93_2036).
* L-Glutamate => L-Glutamine. ATP + L-Glutamate + Ammonia <=> ADP + Orthophosphate + L-Glutamine (R00253, EC 6.3.1.2). Catalysed by glutamine synthetase: glnA (DR93_792).
* L-Glutamine => Ammonia + L-Glutamate. L-Glutamine + H2O <=> L-Glutamate + Ammonia (R00256, EC 6.3.5.5). Catalysed by carbamoyl-phosphate synthase large subunit: carB (DR93_352); carbamoyl-phosphate synthase small subunit: carA (DR93_349).
* L-Glutamine => Carbamoyl phosphate. 2 ATP + L-Glutamine + HCO3- + H2O <=> 2 ADP + Orthophosphate + L-Glutamate + Carbamoyl phosphate (R00575, EC 6.3.5.5). Catalysed by carbamoyl-phosphate synthase large subunit: carB; carbamoyl-phosphate synthase small subunit: carA.
* L-Glutamine => D-Glucosamine 6-phosphate. L-Glutamine + D-Fructose 6-phosphate <=> L-Glutamate + D-Glucosamine 6-phosphate (R00768, EC 2.6.1.16). Catalysed by glutamine---fructose-6-phosphate transaminase (isomerizing): glmS (DR93_623).
* L-Glutamine => 5-Phosphoribosylamine. 5-Phosphoribosylamine + Diphosphate + L-Glutamate <=> L-Glutamine + 5-Phospho-alpha-D-ribose 1-diphosphate + H2O (R01072, EC 2.4.2.14). Catalysed by amidophosphoribosyltransferase: purF (DR93_1531).
* (S)-1-Pyrroline-5-carboxylate <=> L-Glutamate. (S)-1-Pyrroline-5-carboxylate + NAD+ + 2 H2O <=> L-Glutamate + NADH + H+ (R00707, EC 1.2.1.88). Catalysed by RHH-type transcriptional regulator, proline utilization regulon repressor / proline dehydrogenase / delta 1-pyrroline-5-carboxylate dehydrogenase: DR93_1368.
* (S)-1-Pyrroline-5-carboxylate <=> L-Glutamate. (S)-1-Pyrroline-5-carboxylate + NADP+ + 2 H2O <=> L-Glutamate + NADPH + H+ (R00708, EC 1.2.1.88). Catalysed by RHH-type transcriptional regulator, proline utilization regulon repressor / proline dehydrogenase / delta 1-pyrroline-5-carboxylate dehydrogenase: DR93_1368.
* L-Alanine <=> Pyruvate. L-Alanine + 2-Oxoglutarate <=> Pyruvate + L-Glutamate (R00258, EC 2.6.1.2). Catalysed by alanine-synthesizing transaminase: DR93_2026.
* L-Aspartate <=> Oxaloacetate. L-Aspartate + 2-Oxoglutarate <=> Oxaloacetate + L-Glutamate (R00355, EC 2.6.1.1). Catalysed by aspartate aminotransferase: DR93_1451.
* L-Aspartate => L-Asparagine. ATP + L-Aspartate + Ammonia <=> AMP + Diphosphate + L-Asparagine (R00483, EC 6.3.1.1). Catalysed by aspartate--ammonia ligase: asnA (DR93_423).
* L-Aspartate => Fumarate. L-Aspartate <=> Fumarate + Ammonia (R00490, EC 4.3.1.1). Catalysed by aspartate ammonia-lyase: aspA (DR93_860).
* L-Aspartate => N6-(1,2-Dicarboxyethyl)-AMP. GTP + IMP + L-Aspartate <=> GDP + Orthophosphate + N6-(1,2-Dicarboxyethyl)-AMP (R01135, EC 6.3.4.4). Catalysed by adenylosuccinate synthase: purA (DR93_1043).
* N6-(1,2-Dicarboxyethyl)-AMP => Fumarate. N6-(1,2-Dicarboxyethyl)-AMP <=> Fumarate + AMP (R01083, EC 4.3.2.2). Catalysed by adenylosuccinate lyase: purB (DR93_84).
* L-Aspartate => N-(L-Arginino)succinate. ATP + L-Citrulline + L-Aspartate <=> AMP + Diphosphate + N-(L-Arginino)succinate (R01954, EC 6.3.4.5). Catalysed by argininosuccinate synthase: argG (DR93_1652).
* N-(L-Arginino)succinate => Fumarate. N-(L-Arginino)succinate <=> Fumarate + L-Arginine (R01086, EC 4.3.2.1). Catalysed by argininosuccinate lyase: argH (DR93_838).
